MapMan bin: Cell cycle organisation > organellar DNA replication > genome stability maintenance > RecA-activity effector (RadA)
Species: Anthoceros agrestis
Database: MapMan bin assignment (PLAZA 5.0)
Identifier: 13.5.8.4
Parent bin: Cell cycle organisation > organellar DNA replication > genome stability maintenance

Genes assigned to this bin (1):
- AagrBONN_evm.TU.Sc2ySwM_340.358
